MapMan bin: RNA biosynthesis > DNA-dependent RNA polymerase (Pol) complexes > Pol II catalytic components > subunit 1
Species: Cenchrus purpureus
Database: MapMan bin assignment (PLAZA 5.0)
Identifier: 15.1.2.1
Parent bin: RNA biosynthesis > DNA-dependent RNA polymerase (Pol) complexes > Pol II catalytic components

Genes assigned to this bin (3):
- GWHGAORA001782
- GWHGAORA013094
- GWHGAORA035847
